# Protein homeostasis > proteolysis > metallopeptidase activities > aminopeptidase activities > M24-class methionyl aminopeptidase (MAP2)

Organism: Panicum hallii
Source: MapMan bin assignment (PLAZA 5.0)

Genes assigned to this bin (2):
- Pahal.6G022700
- Pahal.6G289300

Identifier: 19.4.5.6.2
Parent bin: Protein homeostasis > proteolysis > metallopeptidase activities > aminopeptidase activities
